Propanoyl-CoA degradation in Novosphingobium olei

Class: Metabolic intermediate metabolism. Proteins placed by automatic annotation (unreviewed entries).

Sub-pathway: succinyl-CoA from propanoyl-CoA
Step 1 of 3: propionyl-CoA carboxylase (EC 6.4.1.3). Genes: HHL27_12420 (A0A7Y0BQ83)
  propanoyl-CoA + hydrogencarbonate + ATP = (S)-methylmalonyl-CoA + ADP + phosphate + H(+) [RHEA:23720]
